sjapgem S.japonica carotenoid curated: aerobic respiration III (alternative oxidase pathway)
Organism: Saccharina japonica
3 reactions and 24 genes.

1. NADH:ubiquinone oxidoreductase (H+-transporting)
   NADH [cytosol] + 5 H+ [cytosol] + a ubiquinone [cytosol] <=> 4 H+ [extracellular] + NAD+ [cytosol] + an ubiquinol [cytosol]
   Genes: (SJ19948) or (SJ15450) or (SJ21017) or (SJ16410) or (SJ22333) or (SJ03600) or (SJ21333) or (SJ10422) or (SJ19412) or (SJ02471) or (SJ15310) or (SJ05715) or (SJ21895) or (SJ09960) or (SJ14995)

2. ubiquinol:oxygen oxidoreductase
   2 an ubiquinol + oxygen => 2 a ubiquinone + 2 H2O  (cytosol)
   Genes: (SJ12321) or (SJ00758) or (SJ08130)

3. succinate:quinone oxidoreductase
   succinate + a ubiquinone => fumarate + an ubiquinol  (cytosol)
   Genes: (SJ18770) or (SJ02694) or (SJ02118) or (SJ19480) or (SJ01012) or (SJ17484)